Organism: Haloferax marinisediminis. Proteins placed by automatic annotation (unreviewed entries).

Member: pyridoxal 5'-phosphate synthase (glutamine hydrolyzing) (EC 4.3.3.6). Genes: pdxS (GJR98_06310, A0A6G1Z1L3)
  aldehydo-D-ribose 5-phosphate + D-glyceraldehyde 3-phosphate + L-glutamine = pyridoxal 5'-phosphate + L-glutamate + phosphate + 3 H2O + H(+) [RHEA:31507]
Member: pyridoxal 5'-phosphate synthase (glutamine hydrolyzing) (EC 4.3.3.6); glutaminase (EC 3.5.1.2). Genes: pdxT (GJR98_01450, A0A6G1YYN6)
  aldehydo-D-ribose 5-phosphate + D-glyceraldehyde 3-phosphate + L-glutamine = pyridoxal 5'-phosphate + L-glutamate + phosphate + 3 H2O + H(+) [RHEA:31507]
  L-glutamine + H2O = L-glutamate + NH4(+) [RHEA:15889]

Pathway: pyridoxal 5'-phosphate biosynthesis (cofactor biosynthesis) in Haloferax marinisediminis.
